Long-term depression - Macaca fascicularis (crab-eating macaque)
KEGG pathway mcf04730
Organism: Macaca fascicularis (crab-eating macaque) (Eukaryotes > Animals > Mammals > Primates)
Derived from the reference map by orthology, which does not show that the pathway is active here.
Class: Organismal Systems > Nervous system

Cerebellar long-term depression (LTD), thought to be a molecular and cellular basis for cerebellar learning, is a process involving a decrease in the synaptic strength between parallel fiber (PF) and Purkinje cells (PCs) induced by the conjunctive activation of PFs and climbing fiber (CF). Multiple signal transduction pathways have been shown to be involved in this process. Activation of PFs terminating on spines in dendritic branchlets leads to glutamate release and activation of both AMPA and mGluRs. Activation of CFs, which make multiple synaptic contacts on proximal dendrites, also via AMPA receptors, opens voltage-gated calcium channels (VGCCs) and causes a generalized influx of calcium. These cellular signals, generated from two different synaptic origins, trigger a cascade of events culminating in a phosphorylation-dependent, long-term reduction in AMPA receptor sensitivity at the PF-PC synapse. This may take place either through receptor internalization and/or through receptor desensitization.

Interactions and regulation (reference wiring, genes placed by orthology):
  NOS1 is linked to GUCY1A1 group (GUCY1A1, GUCY1A2, GUCY1B1, 102120445 [GUCY1B]) and HRAS/KRAS/NRAS via Nitric oxide.
  HRAS/KRAS/NRAS activates BRAF/RAF1/ARAF.
  BRAF/RAF1/ARAF activates MAP2K1/MAP2K2.
  MAP2K1/MAP2K2 activates MAPK3/MAPK1.
  MAPK3/MAPK1 activates PLA2G4A group (PLA2G4A, PLA2G4E, PLA2G4D, PLA2G4F, 102142596 [PLA2G4], 102143026 [PLA2G4]).
  PLA2G4A group is linked to PRKCA/PRKCB/PRKCG via Arachidonate.
  PRKCA/PRKCB/PRKCG is linked to CACNA1A via Calcium cation.
  CACNA1A is linked to Calcium cation via PRKCA/PRKCB/PRKCG.
  GUCY1A1 group is linked to PRKG1/PRKG2 via 3',5'-Cyclic GMP.
  PRKG1/PRKG2 activates PPP1R17.
  PPP1R17 inhibits PPP2R1B group (PPP2R1B, PPP2R1A, PPP2CA, PPP2CB).
  PPP2R1B group inhibits MAP2K1/MAP2K2, MAPK3/MAPK1 and PRKCA/PRKCB/PRKCG.
  GRID2 is linked to L-Glutamate (relation type not given).
  GRM1 is linked to L-Glutamate (relation type not given).
  GRM1 activates GNA12 group (GNA12, GNAO1, GNAZ, GNAI2, GNAI3, GNAI1, GNAS, GNA13, 107126444 [GNAS]) and GNAQ/GNA11.
  GNAQ/GNA11 activates PLCB4 group (PLCB4, PLCB3, PLCB2, PLCB1).
  PLCB4 group is linked to PRKCA/PRKCB/PRKCG via Diacylglycerol.
  PLCB4 group is linked to ITPR1/ITPR2/ITPR3 via D-myo-Inositol 1,4,5-trisphosphate.
  GNA12 group activates PLA2G4A group.
  GRIA1/GRIA2/GRIA3 is linked to L-Glutamate (relation type not given).
  GRIA1/GRIA2/GRIA3 activates LYN.
  LYN activates PRKCA/PRKCB/PRKCG.
  RYR1 is linked to Calcium cation and CACNA1A via PRKCA/PRKCB/PRKCG.
  CRH activates CRHR1.
  CRHR1 activates GNA12 group.
  IGF1 activates IGF1R.
  IGF1R activates GNA12 group.

Genes:
  PRKCA (102135875): protein kinase C alpha type isoform X2 [K02677; EC 2.7.11.13]
  HRAS (102118744): GTPase HRas [K02833]
  PPP2R1B (101865477): serine/threonine-protein phosphatase 2A 65 kDa regulatory subunit A beta isoform isoform X4 [K03456]
  PPP2R1A (101867273): serine/threonine-protein phosphatase 2A 65 kDa regulatory subunit A alpha isoform [K03456]
  CACNA1A (102130052): voltage-dependent P/Q-type calcium channel subunit alpha-1A isoform X1 [K04344]
  GNA12 (101867258): guanine nucleotide-binding protein subunit alpha-12 isoform X1 [K04346]
  BRAF (101866436): serine/threonine-protein kinase B-raf isoform X1 [K04365; EC 2.7.11.1]
  RAF1 (102125312): RAF proto-oncogene serine/threonine-protein kinase isoform X1 [K04366; EC 2.7.11.1]
  MAP2K1 (102141214): dual specificity mitogen-activated protein kinase kinase 1 isoform X1 [K04368; EC 2.7.12.2]
  MAP2K2 (102140855): dual specificity mitogen-activated protein kinase kinase 2 isoform X1 [K04369; EC 2.7.12.2]
  MAPK3 (102116996): mitogen-activated protein kinase 3 isoform X1 [K04371; EC 2.7.11.24]
  MAPK1 (102145011): mitogen-activated protein kinase 1 [K04371; EC 2.7.11.24]
  PPP2CA (101864925): serine/threonine-protein phosphatase 2A catalytic subunit alpha isoform isoform X3 [K04382; EC 3.1.3.16]
  PPP2CB (102137928): serine/threonine-protein phosphatase 2A catalytic subunit beta isoform isoform X1 [K04382; EC 3.1.3.16]
  GNAO1 (102131761): guanine nucleotide-binding protein G(o) subunit alpha isoform X1 [K04534]
  GNAZ (102143621): guanine nucleotide-binding protein G(z) subunit alpha [K04535]
  CRHR1 (102124531): corticotropin-releasing factor receptor 1 isoform X1 [K04578]
  GRM1 (102145647): metabotropic glutamate receptor 1 isoform X1 [K04603]
  GNAI2 (101926144): guanine nucleotide-binding protein G(I) subunit alpha-2 [K04630]
  GNAI3 (102119905): guanine nucleotide-binding protein G(I) subunit alpha-3 [K04630]
  GNAI1 (102140224): guanine nucleotide-binding protein G(I) subunit alpha-1 isoform X1 [K04630]
  GNAS (102145630): guanine nucleotide-binding protein G(s) subunit alpha isoform X15 [K04632]
  107126444: neuroendocrine secretory protein 55 [K04632]
  GNAQ (102130397): guanine nucleotide-binding protein G(q) subunit alpha isoform X1 [K04634]
  GNA11 (102123885): guanine nucleotide-binding protein subunit alpha-11 [K04635]
  GNA13 (102127819): guanine nucleotide-binding protein subunit alpha-13 isoform X1 [K04639]
  ITPR1 (101865389): inositol 1,4,5-trisphosphate-gated calcium channel ITPR1 isoform X2 [K04958]
  ITPR2 (102115744): inositol 1,4,5-trisphosphate-gated calcium channel ITPR2 isoform X1 [K04959]
  ITPR3 (102116003): inositol 1,4,5-trisphosphate-gated calcium channel ITPR3 isoform X1 [K04960]
  RYR1 (102129553): ryanodine receptor 1 isoform X1 [K04961]
  IGF1R (102130142): insulin-like growth factor 1 receptor isoform X1 [K05087; EC 2.7.10.1]
  GRIA1 (102123558): glutamate receptor 1 isoform X2 [K05197]
  GRIA2 (102133810): glutamate receptor 2 isoform X1 [K05198]
  GRIA3 (101865995): glutamate receptor 3 isoform X1 [K05199]
  GRID2 (102127403): glutamate receptor ionotropic, delta-2 isoform X1 [K05207]
  CRH (101925337): corticoliberin [K05256]
  IGF1 (102128018): insulin-like growth factor 1 isoform X3 [K05459]
  LYN (102118154): tyrosine-protein kinase Lyn isoform X2 [K05854; EC 2.7.10.2]
  PLCB4 (101925220): 1-phosphatidylinositol 4,5-bisphosphate phosphodiesterase beta-4 isoform X2 [K05858; EC 3.1.4.11]
  PLCB3 (102123165): 1-phosphatidylinositol 4,5-bisphosphate phosphodiesterase beta-3 [K05858; EC 3.1.4.11]
  PLCB2 (102136896): 1-phosphatidylinositol 4,5-bisphosphate phosphodiesterase beta-2 isoform X1 [K05858; EC 3.1.4.11]
  PLCB1 (102140615): 1-phosphatidylinositol 4,5-bisphosphate phosphodiesterase beta-1 isoform X1 [K05858; EC 3.1.4.11]
  PRKG1 (102122483): cGMP-dependent protein kinase 1 isoform X1 [K07376; EC 2.7.11.12]
  KRAS (102131483): GTPase KRas isoform X1 [K07827]
  NRAS (102137913): GTPase NRas [K07828]
  PPP1R17 (101926466): protein phosphatase 1 regulatory subunit 17 [K08067]
  ARAF (101925249): serine/threonine-protein kinase A-Raf isoform X2 [K08845; EC 2.7.11.1]
  GUCY1A1 (101866366): guanylate cyclase soluble subunit alpha-1 isoform X1 [K12318; EC 4.6.1.2]
  GUCY1A2 (102127299): guanylate cyclase soluble subunit alpha-2 isoform X1 [K12318; EC 4.6.1.2]
  GUCY1B1 (101866588): guanylate cyclase soluble subunit beta-1 isoform X1 [K12319; EC 4.6.1.2]
  102120445: LOW QUALITY PROTEIN: guanylate cyclase soluble subunit beta-2-like [K12319; EC 4.6.1.2]
  NOS1 (102123521): nitric oxide synthase 1 isoform X2 [K13240; EC 1.14.13.39]
  102142596: cytosolic phospholipase A2 gamma isoform X1 [K16342; EC 3.1.1.4]
  102143026: bifunctional peptidase and (3S)-lysyl hydroxylase JMJD7 isoform X19 [K16342; EC 3.1.1.4]
  PLA2G4A (102143695): cytosolic phospholipase A2 isoform X1 [K16342; EC 3.1.1.4]
  PLA2G4E (102143812): cytosolic phospholipase A2 epsilon isoform X4 [K16342; EC 3.1.1.4]
  PLA2G4D (102144463): cytosolic phospholipase A2 delta [K16342; EC 3.1.1.4]
  PLA2G4F (102146081): cytosolic phospholipase A2 zeta isoform X1 [K16342; EC 3.1.1.4]
  PRKG2 (102142098): cGMP-dependent protein kinase 2 isoform X1 [K19477; EC 2.7.11.12]
  PRKCB (102116992): protein kinase C beta type isoform X1 [K19662; EC 2.7.11.13]
  PRKCG (101865773): protein kinase C gamma type [K19663; EC 2.7.11.13]
